Pathway: Teichoic acid biosynthesis - Anoxybacter fermentans
KEGG pathway aft00552
Organism: Anoxybacter fermentans (Prokaryotes > Bacteria > Clostridia > Anoxybacter)
Genes are placed on KEGG's reference pathway by orthology. The organism may not use every step.
Only part of this genome's gene assignments is listed here.
Class: Metabolism > Glycan biosynthesis and metabolism

## Reactions
- di-trans,poly-cis-Undecaprenyl diphosphate => di-trans,poly-cis-Undecaprenyl phosphate. di-trans,poly-cis-Undecaprenyl diphosphate + H2O <=> di-trans,poly-cis-Undecaprenyl phosphate + Orthophosphate (R05627, EC 3.6.1.27). Catalysed by undecaprenyl-diphosphatase: BBF96_02885.
